Amino acids and related molecules in Caulobacter vibrioides T5M6
Subsystem of EMBL GEMs Caulobacter vibrioides T5M6, a genome-scale metabolic model of Caulobacter vibrioides T5M6. It holds 7 reactions and 5 genes.
The model file names no subsystems; reactions are grouped by the subsystem or pathway that their identifiers have in BiGG, VMH, KEGG or MetaCyc, so a group may be only a fragment of its pathway.

reaction | equation | compartment | EC | gene rule | PMID
Dihydroxy acid dehydratase  2 3 dihydroxy 3 methylpentanoate | (R)-2,3-Dihydroxy-3-methylpentanoate => H2O + R 2 Oxo 3 methylpentanoate | cytosol | - | WP_058347821.1 | -
Isoleucine dehydrogenase | H2O + L-Isoleucine + NAD+ <=> H+ + NADH + Ammonium + R 2 Oxo 3 methylpentanoate | cytosol | 1.4.1.20, 1.4.1.9 | WP_058346719.1 | -
Imidazole glycerol 3 phosphate synthase | L-Glutamine + 5-[(5-phospho-1-deoxyribulos-1-ylamino)methylideneamino]-1-(5-phosphoribosyl)imidazole-4-carboxamide => 5-Amino-1-(5-Phospho-D-ribosyl)imidazole-4-carboxamide + D-erythro-1-(Imidazol-4-yl)glycerol 3-phosphate + L-Glutamate + 2 H+ | cytosol | 2.4.2.-, 4.1.3.-, 4.3.2. | WP_058347121.1 | -
Histidinol phosphate transaminase | L-Glutamate + 3-(Imidazol-4-yl)-2-oxopropyl phosphate => 2-Oxoglutarate + H+ + L-Histidinol phosphate | cytosol | 2.6.1.9 | WP_058346626.1 | -
5 deoxyribos 5 ylhomocysteinase | H2O + S-Ribosyl-L-homocysteine => L-Homocysteine + D-Ribose | cytosol | 4.4.1.21 | - | -
L methionine S oxide reductase  trdrd | Reduced thioredoxin + L Methionine S oxide => H2O + L-Methionine + Oxidized thioredoxin | cytosol | 1.8.4.13, 1.8.4.14 | WP_058346491.1 | -
L methionine S oxide reductase  H2O2 | Hydrogen peroxide + L-Methionine => H2O + L Methionine S oxide | cytosol | - | WP_058346491.1 | -

Genes: WP_058347821.1, WP_058346626.1, WP_058347121.1, WP_058346719.1, WP_058346491.1